Nucleotide Metabolism in Fontibacillus panacisegetis DSM 28129
Subsystem of EMBL GEMs Fontibacillus panacisegetis DSM 28129, a genome-scale metabolic model of Fontibacillus panacisegetis DSM 28129. It holds 4 reactions and 4 genes.
The model file names no subsystems; reactions are grouped by the subsystem or pathway that their identifiers have in BiGG, VMH, KEGG or MetaCyc, so a group may be only a fragment of its pathway.

reaction | equation | compartment | EC | gene rule | PMID
ADK2: Adenylate kinase (Inorganic triphosphate) | AMP + Inorganic triphosphate <=> ADP + Diphosphate | cytosol | 2.7.4.3 | WP_091234551.1 | -
CMPDAi: CMP deaminase | CMP + H+ + H2O => Ammonium + UMP | cytosol | 3.5.4.12 | WP_091226753.1 | -
CTPS1: CTP synthase  NH3 | ATP + Ammonium + UTP => ADP + CTP + 2 H+ + Phosphate | cytosol | 6.3.4.2 | WP_091236420.1 | -
MCSNAH: 5-Methylcytosine aminohydrolase | H+ + H2O + 5-Methylcytosine <=> Ammonium + Thymine | cytosol | 3.5.4.1 | WP_091236174.1 | -